# Carbapenem biosynthesis - Leuconostoc gasicomitatum
KEGG pathway lgs00332
Organism: Leuconostoc gasicomitatum (Prokaryotes > Bacteria > Bacilli > Leuconostoc)
Projected from a reference pathway through KEGG orthologs, so not all of it need apply to this organism.
Class: Metabolism > Biosynthesis of other secondary metabolites

## Reactions
- L-Glutamate => L-Glutamyl 5-phosphate. ATP + L-Glutamate <=> ADP + L-Glutamyl 5-phosphate (R00239, EC 2.7.2.11). Catalysed by glutamate 5-kinase: proB (LEGAS_1539).
- L-Glutamyl 5-phosphate => L-Glutamate 5-semialdehyde. L-Glutamate 5-semialdehyde + Orthophosphate + NADP+ <=> L-Glutamyl 5-phosphate + NADPH + H+ (R03313, EC 1.2.1.41). Catalysed by glutamate-5-semialdehyde dehydrogenase: proA (LEGAS_1538).
